Amino sugar and nucleotide sugar metabolism - Ficedula albicollis (collared flycatcher)
KEGG pathway fab00520
Organism: Ficedula albicollis (collared flycatcher) (Eukaryotes > Animals > Birds > Passeriformes)
The steps and any description are KEGG's general ones. This genome's genes are matched to them by orthology.
Class: Metabolism > Glycan biosynthesis and metabolism

[UDP-GlcNAc biosynthesis, eukaryotes, Fru-6P => UDP-GlcNAc (module M00892, complete in this genome)]
1) D-Fructose 6-phosphate => D-Glucosamine 6-phosphate. L-Glutamine + D-Fructose 6-phosphate <=> L-Glutamate + D-Glucosamine 6-phosphate (R00768, EC 2.6.1.16). Catalysed by glutamine---fructose-6-phosphate transaminase (isomerizing): GFPT1 (101811675), GFPT2 (101819763).
2) D-Glucosamine 6-phosphate => N-Acetyl-D-glucosamine 6-phosphate. Acetyl-CoA + D-Glucosamine 6-phosphate <=> CoA + N-Acetyl-D-glucosamine 6-phosphate (R02058, EC 2.3.1.4). Catalysed by glucosamine-phosphate N-acetyltransferase: GNPNAT1 (101817992).
3) N-Acetyl-D-glucosamine 6-phosphate <=> N-Acetyl-alpha-D-glucosamine 1-phosphate (R08193, EC 5.4.2.3). Catalysed by phosphoacetylglucosamine mutase: PGM3 (101820601).
4) N-Acetyl-alpha-D-glucosamine 1-phosphate => UDP-N-acetyl-alpha-D-glucosamine. UTP + N-Acetyl-alpha-D-glucosamine 1-phosphate <=> Diphosphate + UDP-N-acetyl-alpha-D-glucosamine (R00416, EC 2.7.7.23). Catalysed by UDP-N-acetylglucosamine/UDP-N-acetylgalactosamine diphosphorylase: UAP1 (101811976), UAP1L1 (101816266).

[UDP-Glc biosynthesis, Glc => UDP-Glc (module M00549, complete in this genome)]
1) alpha-D-Glucose => alpha-D-Glucose 6-phosphate. ATP + alpha-D-Glucose <=> ADP + alpha-D-Glucose 6-phosphate (R01786, EC 2.7.1.1, 2.7.1.2). Catalysed by hexokinase: HK2 (101810322), HK3 (101813440), HKDC1 (101814475), HK1 (101814878); glucokinase: GCK (101821944).
2) alpha-D-Glucose 6-phosphate <=> D-Glucose 1-phosphate. D-Glucose 1-phosphate <=> alpha-D-Glucose 6-phosphate (R00959, EC 5.4.2.2). Catalysed by phosphoglucomutase: PGM1 (101805676); phosphoglucomutase / phosphopentomutase: PGM2 (101821251).
3) D-Glucose 1-phosphate <=> UDP-glucose. UTP + D-Glucose 1-phosphate <=> Diphosphate + UDP-glucose (R00289, EC 2.7.7.9). Catalysed by UTP--glucose-1-phosphate uridylyltransferase: UGP2 (101814938).

[GDP-Man biosynthesis, Man => GDP-Man (module M01015, complete in this genome)]
1) D-Mannose => D-Mannose 6-phosphate. ATP + D-Mannose <=> ADP + D-Mannose 6-phosphate (R01326, EC 2.7.1.1). Catalysed by hexokinase: HK2, HK3, HKDC1, HK1.
2) D-Mannose 6-phosphate <=> D-Mannose 1-phosphate (R01818, EC 5.4.2.8). Catalysed by phosphomannomutase: PMM1 (101805837), PMM2 (101820163).
3) D-Mannose 1-phosphate <=> GDP-mannose. GTP + D-Mannose 1-phosphate <=> Diphosphate + GDP-mannose (R00885, EC 2.7.7.13). Catalysed by mannose-1-phosphate guanylyltransferase: GMPPA (101809186), GMPPB (101816657).

[UDP-Gal biosynthesis, Gal => UDP-Gal (module M00554, complete in this genome)]
1) alpha-D-Galactose => alpha-D-Galactose 1-phosphate. ATP + alpha-D-Galactose <=> ADP + alpha-D-Galactose 1-phosphate (R01092, EC 2.7.1.6). Catalysed by galactokinase: GALK1 (101811017).
2) alpha-D-Galactose 1-phosphate <=> UDP-alpha-D-galactose. UDP-glucose + alpha-D-Galactose 1-phosphate <=> D-Glucose 1-phosphate + UDP-alpha-D-galactose (R00955, EC 2.7.7.12). Catalysed by UDPglucose--hexose-1-phosphate uridylyltransferase: GALT (101810770).

[GDP-L-Fuc biosynthesis, L-Fuc => GDP-L-Fuc (module M01001, complete in this genome)]
1) L-Fucose => L-Fucose 1-phosphate. ATP + L-Fucose <=> ADP + L-Fucose 1-phosphate (R03161, EC 2.7.1.52). Catalysed by fucokinase: FCSK (101820082).
2) L-Fucose 1-phosphate <=> GDP-L-fucose. GTP + L-Fucose 1-phosphate <=> Diphosphate + GDP-L-fucose (R01951, EC 2.7.7.30). Catalysed by fucose-1-phosphate guanylyltransferase: FPGT (101818059).

[UDP-Xyl/L-Ara biosynthesis, UDP-Glc => UDP-Xyl => UDP-L-Ala (module M00997, partly present)]
1) UDP-glucose => UDP-glucuronate. UDP-glucose + H2O + 2 NAD+ <=> UDP-glucuronate + 2 NADH + 2 H+ (R00286, EC 1.1.1.22). Catalysed by UDPglucose 6-dehydrogenase: UGDH (101815332).
2) UDP-glucuronate => UDP-D-xylose. UDP-glucuronate <=> UDP-D-xylose + CO2 (R01384, EC 4.1.1.35). Catalysed by UDP-glucuronate decarboxylase: UXS1 (101810389).
3) UDP-D-xylose <=> UDP-L-arabinose. Reaction R01473. No gene is listed for this step.

[Further reactions]
N-Acetyl-alpha-D-galactosamine 1-phosphate <=> UDP-N-acetyl-D-galactosamine. UTP + N-Acetyl-alpha-D-galactosamine 1-phosphate <=> Diphosphate + UDP-N-acetyl-D-galactosamine (R10183, EC 2.7.7.83). Catalysed by UDP-N-acetylglucosamine/UDP-N-acetylgalactosamine diphosphorylase: UAP1, UAP1L1.
N-Acetyl-D-glucosamine => N-Acetyl-D-glucosamine 6-phosphate. ATP + N-Acetyl-D-glucosamine <=> ADP + N-Acetyl-D-glucosamine 6-phosphate (R01201, EC 2.7.1.59). Catalysed by N-acetylglucosamine kinase: NAGK (101811039).
D-Fructose 6-phosphate <=> D-Mannose 6-phosphate. D-Mannose 6-phosphate <=> D-Fructose 6-phosphate (R00772, EC 5.3.1.8). Catalysed by mannose-6-phosphate isomerase: MPI (101807091).
UDP-glucose <=> UDP-alpha-D-galactose (R00291, EC 5.1.3.2). Catalysed by UDP-glucose 4-epimerase: GALE (101809278).
D-Glucosamine 6-phosphate => D-Fructose 6-phosphate. D-Glucosamine 6-phosphate + H2O <=> D-Fructose 6-phosphate + Ammonia (R00765, EC 3.5.99.6). Catalysed by glucosamine-6-phosphate deaminase: GNPDA2 (101813157), GNPDA1 (101816315).
Chitin => N-Acetyl-D-glucosamine. Chitin + H2O <=> N-Acetyl-D-glucosamine + Chitin (R01206, EC 3.2.1.14). Catalysed by chitinase: CHIA (101821569), 101821766.
N-Acetyl-D-mannosamine => N-Acetyl-D-mannosamine 6-phosphate. ATP + N-Acetyl-D-mannosamine <=> ADP + N-Acetyl-D-mannosamine 6-phosphate (R02705, EC 2.7.1.60). Catalysed by bifunctional UDP-N-acetylglucosamine 2-epimerase / N-acetylmannosamine kinase: GNE (101817440).
N-Acetyl-D-glucosamine 6-phosphate => D-Glucosamine 6-phosphate. N-Acetyl-D-glucosamine 6-phosphate + H2O <=> D-Glucosamine 6-phosphate + Acetate (R02059, EC 3.5.1.25). Catalysed by N-acetylglucosamine-6-phosphate deacetylase: AMDHD2 (101813254).
D-Glucosamine => D-Glucosamine 6-phosphate. ATP + D-Glucosamine <=> ADP + D-Glucosamine 6-phosphate (R01961, EC 2.7.1.1). Catalysed by hexokinase: HK2, HK3, HKDC1, HK1.
Chitin => Chitobiose. Chitin + H2O <=> Chitobiose + Chitin (R02334, EC 3.2.1.14). Catalysed by chitinase: CHIA, 101821766.
Chitobiose => N-Acetyl-D-glucosamine. Chitobiose + H2O <=> 2 N-Acetyl-D-glucosamine (R00022, EC 3.2.1.52). Catalysed by hexosaminidase: HEXA (101815144), HEXB (101815628).
alpha-D-Glucose 6-phosphate <=> beta-D-Fructose 6-phosphate (R02740, EC 5.3.1.9). Catalysed by glucose-6-phosphate isomerase: GPI (101806961).
alpha-D-Glucose 6-phosphate <=> D-Fructose 6-phosphate (R13199, EC 5.3.1.9). Catalysed by glucose-6-phosphate isomerase: GPI.
D-Fructose => D-Fructose 6-phosphate. ATP + D-Fructose <=> ADP + D-Fructose 6-phosphate (R00760, EC 2.7.1.1). Catalysed by hexokinase: HK2, HK3, HKDC1, HK1.
N-Acetyl-D-galactosamine => N-Acetyl-alpha-D-galactosamine 1-phosphate. N-Acetyl-D-galactosamine + ATP <=> N-Acetyl-alpha-D-galactosamine 1-phosphate + ADP (R08967, EC 2.7.1.157). Catalysed by N-acetylgalactosamine kinase: GALK2 (101809065).

[Compounds on the reference map, across all species]
UDP-glucose; D-Glucose; UDP-N-acetyl-alpha-D-glucosamine; UDP-alpha-D-galactose; D-Fructose 6-phosphate; D-Fructose; GDP-mannose; D-Glucose 1-phosphate; N-Acetyl-D-glucosamine; D-Mannose; UDP-glucuronate; D-Xylose; UDP-D-xylose; D-Glucuronate; UDP-N-acetyl-D-galactosamine; D-Arabinose; L-Arabinose; alpha-D-Glucose; D-Mannose 6-phosphate; GDP-L-fucose; D-Glucosamine; D-Galacturonate; D-Glucosamine 6-phosphate; N-Acetyl-D-glucosamine 6-phosphate; GDP-glucose; alpha-D-Galactose 1-phosphate; Chitin; ADP-glucose; CDP-glucose; UDP-D-galacturonate; D-Mannose 1-phosphate; N-Acetyl-D-mannosamine; alpha-D-Glucose 6-phosphate; Pectin; Chitosan; dTDP-glucose; UDP-L-arabinose; GDP-D-mannuronate; alpha-D-Galactose; L-Fucose; UDP-N-acetylmuramate; N-Acetyl-D-galactosamine; UDP-N-acetyl-D-mannosamine; UDP-apiose; Chitobiose; D-Galactosamine; GDP-L-galactose; 1,4-beta-D-Xylan; Arabinan; N-Acetylmuramate; L-Fucose 1-phosphate; UDP-alpha-D-galactofuranose; alpha-D-Xylose 1-phosphate; beta-L-Arabinose 1-phosphate; 1-Phospho-alpha-D-galacturonate; N-Acetyl-D-mannosamine 6-phosphate; N-Acetyl-alpha-D-glucosamine 1-phosphate; UDP-N-acetyl-3-(1-carboxyvinyl)-D-glucosamine; D-Glucuronate 1-phosphate; D-Glucosaminide; alpha-D-Glucosamine 1-phosphate; N-Acetyl-D-galactosamine 6-phosphate; D-Galactosamine 6-phosphate; UDP-6-sulfoquinovose; GDP-L-gulose; alpha-D-Arabinopyranose 1-phosphate; N-Acetylmuramic acid 6-phosphate; GDP-D-arabinopyranose; N-Acetyl-alpha-D-galactosamine 1-phosphate; UDP-L-arabinofuranose; 1,6-Anhydro-N-acetyl-beta-muramate; N-Acetylmuramic acid alpha-1-phosphate; alpha-D-Galactosamine 1-phosphate

[Modules complete in this genome]
UDP-Glc biosynthesis, Glc => UDP-Glc (M00549)
UDP-Gal biosynthesis, Gal => UDP-Gal (M00554)
UDP-GlcNAc biosynthesis, eukaryotes, Fru-6P => UDP-GlcNAc (M00892)
UDP-GlcNAc biosynthesis, GlcNAc => UDP-GlcNAc (M01003)
GDP-Man biosynthesis, Man => GDP-Man (M01015)
GDP-L-Fuc biosynthesis, L-Fuc => GDP-L-Fuc (M01001)
GDP-Man biosynthesis, Fru-6P => GDP-Man (M01000)

[Related pathways]
Glycolysis / Gluconeogenesis; Pentose and glucuronate interconversions; Fructose and mannose metabolism; Galactose metabolism; Ascorbate and aldarate metabolism; Starch and sucrose metabolism; N-Glycan biosynthesis; Neomycin, kanamycin and gentamicin biosynthesis; Biosynthesis of various nucleotide sugars
